One subsystem of AGORA2 Haemophilus paraphrohaemolyticus HK411, a genome-scale metabolic model of Haemophilus paraphrohaemolyticus HK411, version 2.01: 19 reactions and 19 genes.
Reactions are grouped by the subsystem they have in other AGORA2 strains.

reaction | equation | compartment | EC | gene rule | PMID
acetaldehyde dehydrogenase (acetylating) | Acetaldehyde + Coenzyme A + Nicotinamide adenine dinucleotide ⇌ Acetyl-CoA + proton + Nicotinamide adenine dinucleotide - reduced | cytoplasm | 1.2.1.10 | HMPREF1054_RS02690 | -
Acetyl-CoA:carbon-dioxide ligase (ADP-forming) | Acetyl-CoA + Carboxybiotin-carboxyl-carrier protein → Holocarboxylase (biotin covalent bound to Lys residue of apoC) + Malonyl-CoA | cytoplasm | 6.4.1.2 | HMPREF1054_RS00185 and HMPREF1054_RS09165 | -
phosphotransacetylase | Acetyl-CoA + hydrogenphosphate ⇌ Acetyl phosphate + Coenzyme A | cytoplasm | 2.3.1.8 | HMPREF1054_RS09005 | -
acetate kinase | Acetate + ATP ⇌ Acetyl phosphate + ADP | cytoplasm | 2.7.2.1 | HMPREF1054_RS09000 | -
2-Oxogluterate synthase | Carbon dioxide + Nicotinamide adenine dinucleotide - reduced + Succinyl-CoA → 2-Oxoglutarate + Coenzyme A + Nicotinamide adenine dinucleotide | cytoplasm | 1.2.4.2, 1.8.1.4, 2.3.1.61 | HMPREF1054_RS02985 or HMPREF1054_RS02990 | -
alcohol dehydrogenase (glycerol) | D-Glyceraldehyde + proton + Nicotinamide adenine dinucleotide - reduced ⇌ Glycerol + Nicotinamide adenine dinucleotide | cytoplasm | 1.1.1.1 | HMPREF1054_RS02690 | -
Lactaldehyde Dehydrogenase | Water + (S)-lactaldehyde + Nicotinamide adenine dinucleotide → 2 proton + L-lactate + Nicotinamide adenine dinucleotide - reduced | cytoplasm | 1.2.1.22 | HMPREF1054_RS07855 | -
L-Lactate dehydrogenase, irreversible | 2 Ferricytochrome c + L-lactate → 2 Ferrocytochrome C + 2 proton + Pyruvate | cytoplasm | - | HMPREF1054_RS00005 | -
D-Lactate Dehydrogenase | D-lactate + Nicotinamide adenine dinucleotide ⇌ proton + Nicotinamide adenine dinucleotide - reduced + Pyruvate | cytoplasm | 1.1.1.28 | HMPREF1054_RS05405 or HMPREF1054_RS09010 | -
pyruvate formate lyase | Coenzyme A + Pyruvate → Acetyl-CoA + Formate | cytoplasm | 2.3.1.54 | HMPREF1054_RS05035 or HMPREF1054_RS01670 or HMPREF1054_RS05040 | -
L-Lactate dehydrogenase (ubiquinone) | L-lactate + Ubiquinone-8 → Pyruvate + Ubiquinol-8 | cytoplasm | 1.1.2.3 | HMPREF1054_RS00005 | -
L-Lactate dehydrogenase (menaquinone) | L-lactate + Menaquinone 8 → Menaquinol 8 + Pyruvate | cytoplasm | 1.1.2.3 | HMPREF1054_RS00005 | -
Malic Enzyme (NADP) | L-malate + Nicotinamide adenine dinucleotide phosphate → Carbon dioxide + Nicotinamide adenine dinucleotide phosphate - reduced + Pyruvate | cytoplasm | 1.1.1.40 | HMPREF1054_RS03495 | -
Methylglyoxal Synthase | Dihydroxyacetone phosphate → methylglyoxal + hydrogenphosphate | cytoplasm | 4.2.3.3 | HMPREF1054_RS00360 | -
Lactoylglutathione Lyase | Reduced glutathione + methylglyoxal → (R)-S-lactoylglutathionate(1-) | cytoplasm | 4.4.1.5 | HMPREF1054_RS03545 | -
Hydroxyacylglutathione Hydrolase | Water + (R)-S-lactoylglutathionate(1-) → Reduced glutathione + proton + D-lactate | cytoplasm | 3.1.2.6 | HMPREF1054_RS04000 | -
D-Lactate dehydrogenase irreversible | 2 Ferricytochrome c + D-lactate → 2 Ferrocytochrome C + 2 proton + Pyruvate | cytoplasm | 1.1.2.4, 1.1.2.5 | HMPREF1054_RS05405 or HMPREF1054_RS09010 | -
D-lactate dehydrogenase | D-lactate + Ubiquinone-8 → Pyruvate + Ubiquinol-8 | cytoplasm | 1.1.2.4 | HMPREF1054_RS05405 or HMPREF1054_RS09010 | -
phosphoenolpyruvate carboxylase, reversible | proton + Oxaloacetate + hydrogenphosphate ⇌ Carbon dioxide + Water + Phosphoenolpyruvate | cytoplasm | 4.1.1.31 | HMPREF1054_RS03070 | -

Genes: HMPREF1054_RS02690, HMPREF1054_RS00185, HMPREF1054_RS09165, HMPREF1054_RS09000, HMPREF1054_RS02985, HMPREF1054_RS02990, HMPREF1054_RS05405, HMPREF1054_RS09010, HMPREF1054_RS04000, HMPREF1054_RS07855, HMPREF1054_RS03545, HMPREF1054_RS00005, HMPREF1054_RS03495, HMPREF1054_RS00360, HMPREF1054_RS05035, HMPREF1054_RS01670, HMPREF1054_RS05040, HMPREF1054_RS03070, HMPREF1054_RS09005

Subsystem: Pyruvate metabolism